Chorismate biosynthesis in Duganella sacchari

Class: Metabolic intermediate biosynthesis. Proteins placed by automatic annotation (unreviewed entries).

Sub-pathway: chorismate from D-erythrose 4-phosphate and phosphoenolpyruvate
Step 1 of 7: 3-deoxy-7-phosphoheptulonate synthase (EC 2.5.1.54). Genes: SAMN05192549_105108 (A0A1M7PI27), SAMN05192549_11483 (A0A1M7R8K9)
  D-erythrose 4-phosphate + phosphoenolpyruvate + H2O = 7-phospho-2-dehydro-3-deoxy-D-arabino-heptonate + phosphate [RHEA:14717]
Step 2 of 7: 3-dehydroquinate synthase (EC 4.2.3.4); shikimate kinase (EC 2.7.1.71). Genes: aroK (SAMN05192549_10864, A0A1M7QUN3)
  7-phospho-2-dehydro-3-deoxy-D-arabino-heptonate = 3-dehydroquinate + phosphate [RHEA:21968]
  shikimate + ATP = 3-phosphoshikimate + ADP + H(+) [RHEA:13121]
Step 3 of 7: 3-dehydroquinate dehydratase (EC 4.2.1.10). Genes: aroQ (SAMN05192549_1227, A0A1M7RDW1)
  3-dehydroquinate = 3-dehydroshikimate + H2O [RHEA:21096]
Step 4 of 7: shikimate dehydrogenase (NADP(+)) (EC 1.1.1.25). Genes: aroE (SAMN05192549_12215, A0A1M7RE22)
  shikimate + NADP(+) = 3-dehydroshikimate + NADPH + H(+) [RHEA:17737]
Step 6 of 7: 3-phosphoshikimate 1-carboxyvinyltransferase (EC 2.5.1.19). Genes: aroA (SAMN05192549_109125, A0A1M7R1F7)
  3-phosphoshikimate + phosphoenolpyruvate = 5-O-(1-carboxyvinyl)-3-phosphoshikimate + phosphate [RHEA:21256]
Step 7 of 7: chorismate synthase (EC 4.2.3.5). Genes: aroC (SAMN05192549_11956, A0A1M7RCG6)
  5-O-(1-carboxyvinyl)-3-phosphoshikimate = chorismate + phosphate [RHEA:21020]
